Oxidative phosphorylation in Phyllobacterium zundukense

Class: Energy metabolism. Proteins placed by automatic annotation (unreviewed entries).

Member: cytochrome-c oxidase (EC 7.1.1.9). Genes: B5P45_28805 (A0A2N9VPH5), B5P45_23630 (A0A2N9VRC4)
  4 Fe(II)-[cytochrome c] + O2 + 8 H(+)(in) = 4 Fe(III)-[cytochrome c] + 2 H2O + 4 H(+)(out) [RHEA:11436]
Other members. Genes: B5P45_18145 (A0A2N9VVA9)
